Organism: Lonicera japonica
Source: MapMan bin assignment (PLAZA 5.0)

Genes assigned to this bin (9):
Lj8A178T72, Lj1P1183T24, Lj1A605T45, Lj2P310T32, Lj8A178T71, Lj6A322T19, Lj1A1245T28, Lj1C9T3, Lj6A330T17

MapMan bin: Solute transport > channels > VIC superfamily > voltage-gated potassium cation channel (TPK/KCO)
Identifier: 24.3.2.3
Parent bin: Solute transport > channels > VIC superfamily
